Carbapenem biosynthesis - Hyphomonadaceae bacterium UKL13-1
KEGG pathway hbc00332
Organism: Hyphomonadaceae bacterium UKL13-1 (Prokaryotes > Bacteria > Alphaproteobacteria > unclassified Hyphomonadaceae)
Derived from the reference map by orthology, which does not show that the pathway is active here.
Class: Metabolism > Biosynthesis of other secondary metabolites

Carbapenems are broad-spectrum beta-lactam antibiotics, which are often considered as the antibiotics of last resort. A naturally occurring carbapenem, thienamycin, was first discovered in Streptomyces cattleya. This diagram shows how a simple carbapenem, carbapenem-3-carboxylate, is synthesized from malonyl-CoA and pyrroline-5-carboxylate. For structurally complex carbapenems, such as thienamycin, olivanic acid, epi-thienamycin and carbapenems of the OA-6129 group, uncertainty remains about the mechanism and timing for the inversion of the C-5 carbapenam bridgehead, the desaturation of the C-2/C-3 bond and the attachment of the C-2 and C-6 side chains.

Reactions:
- L-Glutamate => L-Glutamyl 5-phosphate. ATP + L-Glutamate <=> ADP + L-Glutamyl 5-phosphate (R00239, EC 2.7.2.11). Catalysed by glutamate 5-kinase: AEM38_12525.
- L-Glutamyl 5-phosphate => L-Glutamate 5-semialdehyde. L-Glutamate 5-semialdehyde + Orthophosphate + NADP+ <=> L-Glutamyl 5-phosphate + NADPH + H+ (R03313, EC 1.2.1.41). Catalysed by glutamate-5-semialdehyde dehydrogenase: proA (AEM38_00475).
